# Coenzyme metabolism > coenzyme A biosynthesis > phosphopantothenoylcysteine decarboxylase

Organism: Arabidopsis thaliana
Source: MapMan bin assignment (PLAZA 5.0)

Genes assigned to this bin (2):
- ATHAL3B (Flavoprotein)
- HAL3A (HAL3-like protein A)

Identifier: 7.4.4
Parent bin: Coenzyme metabolism > coenzyme A biosynthesis
